Organism: Marisediminitalea lipolytica. Proteins placed by automatic annotation (unreviewed entries).

Member: aldose 1-epimerase (EC 5.1.3.3). Genes: BFC17_08565 (A0A1E8FJR0)
  alpha-D-glucose = beta-D-glucose [RHEA:10264]

Pathway: hexose metabolism (carbohydrate metabolism) in Marisediminitalea lipolytica.
